Glycogen biosynthesis in Trichophyton rubrum CBS 118892

Class: Glycan biosynthesis. Proteins placed by automatic annotation (unreviewed entries).

Member: glycogen(starch) synthase (EC 2.4.1.11). Genes: TERG_07739 (F2SYT3)
  [(1->4)-alpha-D-glucosyl](n) + UDP-alpha-D-glucose = [(1->4)-alpha-D-glucosyl](n+1) + UDP + H(+) [RHEA:18549]
Other members. Genes: TERG_12107 (A0A080WJ51)
